Fatty Acid Degradation in uncultured Gardnerella sp.
Subsystem of 293424.15 (emmamglass/bacterialvaginosis_interactions), a genome-scale metabolic model of uncultured Gardnerella sp.. It holds 3 reactions and 2 genes.
The model file names no subsystems; reactions are grouped by the subsystem or pathway that their identifiers have in BiGG, VMH, KEGG or MetaCyc, so a group may be only a fragment of its pathway.
Identifiers like gva:HMPREF0424_0254 are KEGG genes, often of other species, which seem to stand in for this genome's matching genes.

1. primary_alcohol:NAD+ oxidoreductase (rxn05871_c), EC 1.1.1.1, 1.1.1.71
   1-Alcohol + NAD ⇌ RCHO + NADH + H+  (cytosol)
   Genes: gva:HMPREF0424_0254

2. Acetyl-Coa C-Acyltransferase, Putative / 3-Ketoacyl-Coa Thiolase, Putative (rxn31210_c), EC 2.3.1.9
   2 Acetyl-CoA ⇌ CoA + Acetoacetyl-CoA  (cytosol)
   Genes: gva:HMPREF0424_0362

3. Palmitaldehyde:NAD+ oxidoreductase (rxn01247_c), EC 1.2.1.48
   Hexadecanal + H2O + NAD ⇌ NADH + 2 H+ + Palmitate  (cytosol)